Organism: Jatropha curcas
Source: PlantRegMap (part 2 of 4)
Method: promoter scan with the factor's binding motif, no further support

Genes with the motif in their promoter, continued:
Jcr4S01633.30, Jcr4S01634.20, Jcr4S01635.30, Jcr4S01640.10, Jcr4S01641.30, Jcr4S01642.20, Jcr4S01644.40, Jcr4S01645.60, Jcr4S01646.20, Jcr4S01646.30, Jcr4S01650.110, Jcr4S01651.10, Jcr4S01651.100, Jcr4S01651.90, Jcr4S01653.20, Jcr4S01653.60, Jcr4S01654.10, Jcr4S01654.40, Jcr4S01655.10, Jcr4S01658.20, Jcr4S01660.30, Jcr4S01661.40, Jcr4S01662.40, Jcr4S01663.10, Jcr4S01664.10,
Jcr4S01664.40, Jcr4S01666.10, Jcr4S01666.120, Jcr4S01671.40, Jcr4S01674.10, Jcr4S01675.20, Jcr4S01675.30, Jcr4S01676.50, Jcr4S01679.50, Jcr4S01682.20, Jcr4S01682.50, Jcr4S01689.10, Jcr4S01690.10, Jcr4S01690.40, Jcr4S01696.10, Jcr4S01697.110, Jcr4S01697.50, Jcr4S01702.30, Jcr4S01702.50, Jcr4S01704.20, Jcr4S01707.10, Jcr4S01709.30, Jcr4S01710.30, Jcr4S01712.20, Jcr4S01714.20,
Jcr4S01715.30, Jcr4S01715.40, Jcr4S01717.10, Jcr4S01719.10, Jcr4S01724.50, Jcr4S01726.20, Jcr4S01731.10, Jcr4S01732.10, Jcr4S01735.10, Jcr4S01735.20, Jcr4S01747.70, Jcr4S01749.30, Jcr4S01749.60, Jcr4S01752.100, Jcr4S01752.50, Jcr4S01763.60, Jcr4S01764.30, Jcr4S01764.50, Jcr4S01766.50, Jcr4S01770.20, Jcr4S01770.30, Jcr4S01772.10, Jcr4S01772.110, Jcr4S01772.40, Jcr4S01773.30,
Jcr4S01774.40, Jcr4S01774.60, Jcr4S01774.70, Jcr4S01777.10, Jcr4S01779.10, Jcr4S01779.20, Jcr4S01779.30, Jcr4S01780.30, Jcr4S01781.80, Jcr4S01784.40, Jcr4S01788.20, Jcr4S01793.10, Jcr4S01794.20, Jcr4S01796.20, Jcr4S01796.50, Jcr4S01797.20, Jcr4S01797.60, Jcr4S01800.10, Jcr4S01801.30, Jcr4S01802.10, Jcr4S01805.40, Jcr4S01806.10, Jcr4S01806.20, Jcr4S01808.30, Jcr4S01808.40,
Jcr4S01808.50, Jcr4S01810.30, Jcr4S01813.40, Jcr4S01813.50, Jcr4S01814.20, Jcr4S01816.40, Jcr4S01818.80, Jcr4S01818.90, Jcr4S01820.10, Jcr4S01820.30, Jcr4S01820.40, Jcr4S01821.30, Jcr4S01823.30, Jcr4S01823.40, Jcr4S01827.10, Jcr4S01830.20, Jcr4S01832.10, Jcr4S01833.30, Jcr4S01835.10, Jcr4S01835.20, Jcr4S01842.10, Jcr4S01843.20, Jcr4S01843.30, Jcr4S01846.60, Jcr4S01847.20,
Jcr4S01847.40, Jcr4S01850.20, Jcr4S01850.60, Jcr4S01850.80, Jcr4S01852.20, Jcr4S01856.30, Jcr4S01858.30, Jcr4S01866.100, Jcr4S01867.30, Jcr4S01867.60, Jcr4S01869.70, Jcr4S01876.50, Jcr4S01879.50, Jcr4S01880.30, Jcr4S01880.80, Jcr4S01884.110, Jcr4S01885.20, Jcr4S01887.20, Jcr4S01894.30, Jcr4S01896.20, Jcr4S01901.50, Jcr4S01901.60, Jcr4S01904.30, Jcr4S01905.40, Jcr4S01905.60,
Jcr4S01906.50, Jcr4S01906.70, Jcr4S01908.10, Jcr4S01915.80, Jcr4S01918.10, Jcr4S01918.20, Jcr4S01921.10, Jcr4S01921.30, Jcr4S01921.40, Jcr4S01922.10, Jcr4S01927.40, Jcr4S01929.10, Jcr4S01932.20, Jcr4S01932.60, Jcr4S01934.30, Jcr4S01936.50, Jcr4S01936.70, Jcr4S01937.10, Jcr4S01938.20, Jcr4S01939.40, Jcr4S01940.10, Jcr4S01941.40, Jcr4S01944.80, Jcr4S01944.90, Jcr4S01945.10,
Jcr4S01945.40, Jcr4S01946.10, Jcr4S01946.40, Jcr4S01953.20, Jcr4S01954.10, Jcr4S01954.20, Jcr4S01958.20, Jcr4S01960.40, Jcr4S01961.20, Jcr4S01962.50, Jcr4S01962.90, Jcr4S01964.20, Jcr4S01972.10, Jcr4S01974.40, Jcr4S01974.60, Jcr4S01975.20, Jcr4S01977.10, Jcr4S01977.20, Jcr4S01977.30, Jcr4S01977.40, Jcr4S01979.10, Jcr4S01985.70, Jcr4S01986.30, Jcr4S01988.20, Jcr4S01989.20,
Jcr4S01989.30, Jcr4S01990.30, Jcr4S01993.20, Jcr4S01994.40, Jcr4S01994.50, Jcr4S01995.40, Jcr4S01996.20, Jcr4S02000.20, Jcr4S02000.30, Jcr4S02007.30, Jcr4S02009.30, Jcr4S02009.70, Jcr4S02014.10, Jcr4S02015.50, Jcr4S02017.50, Jcr4S02020.30, Jcr4S02020.50, Jcr4S02023.30, Jcr4S02024.50, Jcr4S02026.20, Jcr4S02026.30, Jcr4S02027.30, Jcr4S02028.60, Jcr4S02030.10, Jcr4S02034.30,
Jcr4S02038.20, Jcr4S02039.20, Jcr4S02039.40, Jcr4S02039.50, Jcr4S02039.60, Jcr4S02040.20, Jcr4S02040.30, Jcr4S02041.30, Jcr4S02043.10, Jcr4S02043.20, Jcr4S02057.10, Jcr4S02058.30, Jcr4S02066.10, Jcr4S02069.20, Jcr4S02070.20, Jcr4S02072.10, Jcr4S02079.10, Jcr4S02081.30, Jcr4S02081.40, Jcr4S02081.60, Jcr4S02083.20, Jcr4S02083.30, Jcr4S02084.30, Jcr4S02084.50, Jcr4S02087.30,
Jcr4S02089.30, Jcr4S02091.10, Jcr4S02093.10, Jcr4S02094.30, Jcr4S02095.10, Jcr4S02098.30, Jcr4S02099.10, Jcr4S02106.40, Jcr4S02106.80, Jcr4S02107.10, Jcr4S02109.20, Jcr4S02110.70, Jcr4S02112.70, Jcr4S02113.30, Jcr4S02115.60, Jcr4S02119.10, Jcr4S02124.10, Jcr4S02124.40, Jcr4S02124.50, Jcr4S02125.60, Jcr4S02129.30, Jcr4S02131.20, Jcr4S02131.30, Jcr4S02131.40, Jcr4S02131.60,
Jcr4S02132.30, Jcr4S02133.20, Jcr4S02133.40, Jcr4S02134.20, Jcr4S02137.30, Jcr4S02139.50, Jcr4S02140.10, Jcr4S02140.30, Jcr4S02143.20, Jcr4S02144.10, Jcr4S02145.30, Jcr4S02145.60, Jcr4S02148.40, Jcr4S02150.30, Jcr4S02153.40, Jcr4S02156.30, Jcr4S02158.60, Jcr4S02158.70, Jcr4S02159.40, Jcr4S02167.40, Jcr4S02168.10, Jcr4S02168.20, Jcr4S02169.30, Jcr4S02169.40, Jcr4S02178.10,
Jcr4S02185.10, Jcr4S02187.20, Jcr4S02189.20, Jcr4S02189.40, Jcr4S02189.50, Jcr4S02190.60, Jcr4S02190.70, Jcr4S02193.10, Jcr4S02196.30, Jcr4S02196.50, Jcr4S02196.90, Jcr4S02197.40, Jcr4S02201.20, Jcr4S02205.20, Jcr4S02210.10, Jcr4S02212.30, Jcr4S02214.30, Jcr4S02216.50, Jcr4S02227.10, Jcr4S02229.10, Jcr4S02229.20, Jcr4S02229.40, Jcr4S02230.10, Jcr4S02230.50, Jcr4S02235.20,
Jcr4S02243.10, Jcr4S02244.10, Jcr4S02245.50, Jcr4S02245.80, Jcr4S02246.50, Jcr4S02247.20, Jcr4S02249.20, Jcr4S02252.50, Jcr4S02256.70, Jcr4S02257.10, Jcr4S02263.20, Jcr4S02265.10, Jcr4S02266.10, Jcr4S02268.50, Jcr4S02269.10, Jcr4S02270.30, Jcr4S02270.40, Jcr4S02275.20, Jcr4S02275.60, Jcr4S02279.10, Jcr4S02280.10, Jcr4S02287.20, Jcr4S02288.50, Jcr4S02290.60, Jcr4S02291.30,
Jcr4S02291.40, Jcr4S02294.20, Jcr4S02294.30, Jcr4S02303.30, Jcr4S02307.10, Jcr4S02308.70, Jcr4S02311.20, Jcr4S02311.30, Jcr4S02312.80, Jcr4S02313.30, Jcr4S02316.10, Jcr4S02319.30, Jcr4S02320.60, Jcr4S02321.10, Jcr4S02321.50, Jcr4S02324.20, Jcr4S02325.110, Jcr4S02325.70, Jcr4S02326.30, Jcr4S02327.40, Jcr4S02329.50, Jcr4S02329.60, Jcr4S02331.40, Jcr4S02332.50, Jcr4S02332.60,
Jcr4S02337.10, Jcr4S02338.60, Jcr4S02339.60, Jcr4S02344.10, Jcr4S02346.20, Jcr4S02347.60, Jcr4S02350.30, Jcr4S02351.40, Jcr4S02357.40, Jcr4S02357.80, Jcr4S02357.90, Jcr4S02358.30, Jcr4S02363.10, Jcr4S02364.20, Jcr4S02365.10, Jcr4S02369.40, Jcr4S02370.50, Jcr4S02370.80, Jcr4S02371.20, Jcr4S02372.30, Jcr4S02373.60, Jcr4S02377.20, Jcr4S02377.40, Jcr4S02379.10, Jcr4S02382.30,
Jcr4S02384.40, Jcr4S02385.10, Jcr4S02387.20, Jcr4S02388.20, Jcr4S02388.30, Jcr4S02392.10, Jcr4S02392.20, Jcr4S02404.10, Jcr4S02405.50, Jcr4S02411.10, Jcr4S02411.20, Jcr4S02411.50, Jcr4S02413.20, Jcr4S02414.40, Jcr4S02426.30, Jcr4S02426.40, Jcr4S02432.10, Jcr4S02433.10, Jcr4S02433.20, Jcr4S02433.90, Jcr4S02435.50, Jcr4S02437.10, Jcr4S02437.20, Jcr4S02437.40, Jcr4S02438.10,
Jcr4S02438.20, Jcr4S02441.10, Jcr4S02445.40, Jcr4S02456.70, Jcr4S02459.10, Jcr4S02463.20, Jcr4S02463.40, Jcr4S02463.80, Jcr4S02464.50, Jcr4S02464.60, Jcr4S02478.10, Jcr4S02478.30, Jcr4S02480.20, Jcr4S02483.10, Jcr4S02490.50, Jcr4S02494.10, Jcr4S02499.20, Jcr4S02502.20, Jcr4S02503.30, Jcr4S02505.10, Jcr4S02506.10, Jcr4S02507.70, Jcr4S02508.10, Jcr4S02510.20, Jcr4S02510.30,
Jcr4S02519.10, Jcr4S02521.10, Jcr4S02521.30, Jcr4S02521.40, Jcr4S02525.30, Jcr4S02527.10, Jcr4S02528.30, Jcr4S02530.20, Jcr4S02532.60, Jcr4S02533.30, Jcr4S02534.10, Jcr4S02534.20, Jcr4S02536.10, Jcr4S02539.10, Jcr4S02540.40, Jcr4S02541.50, Jcr4S02541.90, Jcr4S02542.10, Jcr4S02542.20, Jcr4S02542.60, Jcr4S02545.10, Jcr4S02548.20, Jcr4S02551.40, Jcr4S02558.40, Jcr4S02560.60,
Jcr4S02561.10, Jcr4S02561.20, Jcr4S02566.10, Jcr4S02566.20, Jcr4S02566.30, Jcr4S02568.60, Jcr4S02569.30, Jcr4S02569.40, Jcr4S02571.30, Jcr4S02582.50, Jcr4S02587.20, Jcr4S02589.20, Jcr4S02589.30, Jcr4S02590.10, Jcr4S02590.30, Jcr4S02590.70, Jcr4S02592.10, Jcr4S02592.20, Jcr4S02592.50, Jcr4S02595.10, Jcr4S02596.20, Jcr4S02596.30, Jcr4S02597.40, Jcr4S02598.30, Jcr4S02599.40,
Jcr4S02602.20, Jcr4S02603.10, Jcr4S02603.40, Jcr4S02603.50, Jcr4S02604.50, Jcr4S02607.20, Jcr4S02615.20, Jcr4S02617.10, Jcr4S02617.20, Jcr4S02617.30, Jcr4S02621.10, Jcr4S02623.20, Jcr4S02632.30, Jcr4S02632.40, Jcr4S02632.50, Jcr4S02635.30, Jcr4S02637.30, Jcr4S02638.40, Jcr4S02641.10, Jcr4S02642.80, Jcr4S02649.20, Jcr4S02650.30, Jcr4S02650.60, Jcr4S02651.10, Jcr4S02652.100,
Jcr4S02652.70, Jcr4S02653.10, Jcr4S02654.10, Jcr4S02655.50, Jcr4S02659.10, Jcr4S02662.10, Jcr4S02665.10, Jcr4S02667.20, Jcr4S02668.40, Jcr4S02668.70, Jcr4S02669.60, Jcr4S02669.70, Jcr4S02669.80, Jcr4S02674.60, Jcr4S02683.20, Jcr4S02685.10, Jcr4S02688.20, Jcr4S02691.20, Jcr4S02695.30, Jcr4S02697.10, Jcr4S02700.10, Jcr4S02701.20, Jcr4S02703.10, Jcr4S02706.30, Jcr4S02710.20,
Jcr4S02712.70, Jcr4S02713.60, Jcr4S02719.30, Jcr4S02720.10, Jcr4S02726.40, Jcr4S02727.60, Jcr4S02729.30, Jcr4S02729.40, Jcr4S02733.20, Jcr4S02734.70, Jcr4S02737.10, Jcr4S02739.10, Jcr4S02739.100, Jcr4S02739.20, Jcr4S02742.10, Jcr4S02743.10, Jcr4S02743.20, Jcr4S02744.40, Jcr4S02745.20, Jcr4S02746.10, Jcr4S02748.30, Jcr4S02750.20, Jcr4S02750.30, Jcr4S02750.50, Jcr4S02751.70,
Jcr4S02752.20, Jcr4S02762.40, Jcr4S02762.60, Jcr4S02763.20, Jcr4S02764.10, Jcr4S02767.20, Jcr4S02770.40, Jcr4S02771.20, Jcr4S02777.20, Jcr4S02779.30, Jcr4S02781.40, Jcr4S02781.50, Jcr4S02785.30, Jcr4S02790.10, Jcr4S02794.30, Jcr4S02796.30, Jcr4S02799.10, Jcr4S02801.20, Jcr4S02801.30, Jcr4S02802.40, Jcr4S02810.10, Jcr4S02818.10, Jcr4S02821.10, Jcr4S02822.20, Jcr4S02824.20,
Jcr4S02827.10, Jcr4S02830.10, Jcr4S02838.60, Jcr4S02840.10, Jcr4S02840.40, Jcr4S02841.40, Jcr4S02842.10, Jcr4S02843.140, Jcr4S02843.20, Jcr4S02843.50, Jcr4S02848.30, Jcr4S02848.50, Jcr4S02849.20, Jcr4S02850.10, Jcr4S02850.20, Jcr4S02858.10, Jcr4S02859.10, Jcr4S02859.30, Jcr4S02860.20, Jcr4S02861.30, Jcr4S02862.10, Jcr4S02864.40, Jcr4S02866.40, Jcr4S02866.50, Jcr4S02867.30,
Jcr4S02869.40, Jcr4S02869.50, Jcr4S02869.70, Jcr4S02869.80, Jcr4S02871.10, Jcr4S02873.20, Jcr4S02877.60, Jcr4S02878.10, Jcr4S02885.20, Jcr4S02887.10, Jcr4S02887.20, Jcr4S02890.10, Jcr4S02894.20, Jcr4S02897.30, Jcr4S02898.60, Jcr4S02905.20, Jcr4S02915.10, Jcr4S02920.20, Jcr4S02922.30, Jcr4S02923.10, Jcr4S02923.20, Jcr4S02923.30, Jcr4S02923.50, Jcr4S02924.50, Jcr4S02927.10,
Jcr4S02931.20, Jcr4S02932.10, Jcr4S02934.10, Jcr4S02938.30, Jcr4S02940.20, Jcr4S02940.70, Jcr4S02947.50, Jcr4S02947.60, Jcr4S02951.20, Jcr4S02951.30, Jcr4S02954.10, Jcr4S02954.20, Jcr4S02955.20, Jcr4S02958.10, Jcr4S02959.10, Jcr4S02968.10, Jcr4S02971.10, Jcr4S02971.30, Jcr4S02977.20, Jcr4S02978.10, Jcr4S02979.10, Jcr4S02981.40, Jcr4S02981.50, Jcr4S02982.20, Jcr4S02983.10,
Jcr4S02984.10, Jcr4S02985.10, Jcr4S02989.50, Jcr4S02992.40, Jcr4S02995.30, Jcr4S03002.10, Jcr4S03006.10, Jcr4S03010.10, Jcr4S03019.30, Jcr4S03021.20, Jcr4S03021.30, Jcr4S03023.20, Jcr4S03023.30, Jcr4S03023.40, Jcr4S03026.20, Jcr4S03035.10, Jcr4S03036.10, Jcr4S03036.30, Jcr4S03039.30, Jcr4S03041.20, Jcr4S03041.30, Jcr4S03043.30, Jcr4S03043.40, Jcr4S03043.60, Jcr4S03044.20,
Jcr4S03048.30, Jcr4S03051.40, Jcr4S03051.60, Jcr4S03053.30, Jcr4S03055.40, Jcr4S03058.60, Jcr4S03060.20, Jcr4S03060.30, Jcr4S03060.50, Jcr4S03068.10, Jcr4S03069.20, Jcr4S03069.30, Jcr4S03070.30, Jcr4S03076.10, Jcr4S03077.10, Jcr4S03078.20, Jcr4S03081.20, Jcr4S03088.10, Jcr4S03088.20, Jcr4S03094.20, Jcr4S03094.30, Jcr4S03099.10, Jcr4S03105.10, Jcr4S03107.10, Jcr4S03107.30,
Jcr4S03109.30, Jcr4S03114.10, Jcr4S03116.50, Jcr4S03116.60, Jcr4S03120.20, Jcr4S03121.30, Jcr4S03124.40, Jcr4S03124.60, Jcr4S03126.10, Jcr4S03140.50, Jcr4S03140.60, Jcr4S03146.130, Jcr4S03146.70, Jcr4S03147.20, Jcr4S03152.20, Jcr4S03153.40, Jcr4S03156.10, Jcr4S03160.20, Jcr4S03161.10, Jcr4S03161.70, Jcr4S03163.10, Jcr4S03164.20, Jcr4S03164.30, Jcr4S03166.20, Jcr4S03171.10,
Jcr4S03171.20, Jcr4S03171.30, Jcr4S03171.70, Jcr4S03175.20, Jcr4S03179.40, Jcr4S03180.10, Jcr4S03180.20, Jcr4S03183.40, Jcr4S03189.30, Jcr4S03190.20, Jcr4S03193.40, Jcr4S03195.30, Jcr4S03199.10, Jcr4S03199.40, Jcr4S03203.30, Jcr4S03205.10, Jcr4S03221.10, Jcr4S03222.10, Jcr4S03224.30, Jcr4S03224.50, Jcr4S03225.10, Jcr4S03233.40, Jcr4S03235.50, Jcr4S03235.60, Jcr4S03237.60,
Jcr4S03247.20, Jcr4S03248.50, Jcr4S03252.10, Jcr4S03254.20, Jcr4S03255.20, Jcr4S03255.30, Jcr4S03255.40, Jcr4S03258.30, Jcr4S03266.20, Jcr4S03268.50, Jcr4S03270.20, Jcr4S03272.20, Jcr4S03277.20, Jcr4S03284.30, Jcr4S03288.30, Jcr4S03288.40, Jcr4S03289.60, Jcr4S03289.70, Jcr4S03291.20, Jcr4S03292.40, Jcr4S03297.30, Jcr4S03298.30, Jcr4S03304.20, Jcr4S03304.40, Jcr4S03307.20,
Jcr4S03309.10, Jcr4S03310.10, Jcr4S03311.10, Jcr4S03319.30, Jcr4S03320.10, Jcr4S03321.10, Jcr4S03321.50, Jcr4S03325.30, Jcr4S03325.50, Jcr4S03327.20, Jcr4S03332.10, Jcr4S03334.20, Jcr4S03335.50, Jcr4S03336.20, Jcr4S03337.10, Jcr4S03342.40, Jcr4S03342.60, Jcr4S03342.80, Jcr4S03343.20, Jcr4S03351.10, Jcr4S03356.50, Jcr4S03357.10, Jcr4S03357.20, Jcr4S03358.10, Jcr4S03362.10,
Jcr4S03363.20, Jcr4S03363.50, Jcr4S03368.20, Jcr4S03380.30, Jcr4S03384.30, Jcr4S03384.40, Jcr4S03384.60, Jcr4S03384.70, Jcr4S03385.50, Jcr4S03385.60, Jcr4S03388.70, Jcr4S03391.60, Jcr4S03392.10, Jcr4S03394.10, Jcr4S03396.20, Jcr4S03396.40, Jcr4S03398.20, Jcr4S03402.30, Jcr4S03404.10, Jcr4S03405.30, Jcr4S03405.40, Jcr4S03406.40, Jcr4S03406.60, Jcr4S03406.70, Jcr4S03418.10,
Jcr4S03418.40, Jcr4S03420.60, Jcr4S03430.20, Jcr4S03432.20, Jcr4S03437.20, Jcr4S03438.50, Jcr4S03442.20, Jcr4S03444.10, Jcr4S03444.20, Jcr4S03448.30, Jcr4S03452.40, Jcr4S03453.30, Jcr4S03453.50, Jcr4S03458.20, Jcr4S03458.30, Jcr4S03460.10, Jcr4S03467.20, Jcr4S03467.40, Jcr4S03468.60, Jcr4S03470.30, Jcr4S03470.40, Jcr4S03473.10, Jcr4S03474.40, Jcr4S03475.10, Jcr4S03475.20,
Jcr4S03475.30, Jcr4S03478.50, Jcr4S03483.10, Jcr4S03483.20, Jcr4S03484.10, Jcr4S03486.30, Jcr4S03490.30, Jcr4S03491.20, Jcr4S03494.10, Jcr4S03504.40, Jcr4S03512.10, Jcr4S03514.20, Jcr4S03514.30, Jcr4S03519.30, Jcr4S03520.30, Jcr4S03520.50, Jcr4S03521.10, Jcr4S03522.10, Jcr4S03522.20, Jcr4S03524.30, Jcr4S03531.20, Jcr4S03534.30, Jcr4S03536.10, Jcr4S03539.10, Jcr4S03539.30,
Jcr4S03546.50, Jcr4S03546.60, Jcr4S03547.20, Jcr4S03552.50, Jcr4S03557.30, Jcr4S03557.50, Jcr4S03558.20, Jcr4S03560.40, Jcr4S03566.10, Jcr4S03567.10, Jcr4S03573.10, Jcr4S03573.30, Jcr4S03575.10, Jcr4S03576.40, Jcr4S03587.20, Jcr4S03594.40, Jcr4S03595.20, Jcr4S03597.10, Jcr4S03599.20, Jcr4S03600.60, Jcr4S03604.20, Jcr4S03609.20, Jcr4S03610.30, Jcr4S03612.10, Jcr4S03613.20,
Jcr4S03619.20, Jcr4S03620.10, Jcr4S03625.40, Jcr4S03628.10, Jcr4S03633.10, Jcr4S03634.30, Jcr4S03635.50, Jcr4S03635.60, Jcr4S03637.10, Jcr4S03640.10, Jcr4S03646.30, Jcr4S03648.20, Jcr4S03649.20, Jcr4S03653.30, Jcr4S03654.10, Jcr4S03665.50, Jcr4S03670.30, Jcr4S03674.20, Jcr4S03681.10, Jcr4S03681.40, Jcr4S03682.10, Jcr4S03683.10, Jcr4S03683.30, Jcr4S03684.40, Jcr4S03689.20,
Jcr4S03691.10, Jcr4S03691.30, Jcr4S03697.10, Jcr4S03700.10, Jcr4S03701.20, Jcr4S03705.40, Jcr4S03706.10, Jcr4S03707.10, Jcr4S03719.30, Jcr4S03722.10, Jcr4S03730.20, Jcr4S03730.30, Jcr4S03734.30, Jcr4S03735.10, Jcr4S03742.40, Jcr4S03744.20, Jcr4S03746.40, Jcr4S03746.70, Jcr4S03748.100, Jcr4S03748.90, Jcr4S03751.20, Jcr4S03752.10, Jcr4S03753.10, Jcr4S03757.20, Jcr4S03757.30,
Jcr4S03776.60, Jcr4S03777.10, Jcr4S03779.20, Jcr4S03779.30, Jcr4S03779.60, Jcr4S03791.50, Jcr4S03799.20, Jcr4S03805.10, Jcr4S03806.10, Jcr4S03809.10, Jcr4S03813.10, Jcr4S03818.70, Jcr4S03822.20, Jcr4S03823.10, Jcr4S03824.30, Jcr4S03824.50, Jcr4S03827.20, Jcr4S03841.20, Jcr4S03841.30, Jcr4S03846.30, Jcr4S03847.60, Jcr4S03847.80, Jcr4S03850.30, Jcr4S03851.40, Jcr4S03852.10,
Jcr4S03857.10, Jcr4S03858.10, Jcr4S03859.10, Jcr4S03866.10, Jcr4S03869.20, Jcr4S03872.40, Jcr4S03875.10, Jcr4S03878.20, Jcr4S03879.10, Jcr4S03882.20, Jcr4S03882.30, Jcr4S03885.10, Jcr4S03892.10, Jcr4S03892.40, Jcr4S03892.50, Jcr4S03895.20, Jcr4S03895.60, Jcr4S03899.20, Jcr4S03909.20, Jcr4S03912.10, Jcr4S03913.50, Jcr4S03916.20, Jcr4S03916.30, Jcr4S03925.10, Jcr4S03926.30,
Jcr4S03927.10, Jcr4S03933.20, Jcr4S03944.20, Jcr4S03945.40, Jcr4S03946.20, Jcr4S03949.30, Jcr4S03952.20, Jcr4S03953.10, Jcr4S03957.20, Jcr4S03957.30, Jcr4S03957.40, Jcr4S03959.50, Jcr4S03960.40, Jcr4S03963.10, Jcr4S03965.10, Jcr4S03971.40, Jcr4S03980.30, Jcr4S03984.10, Jcr4S03985.10, Jcr4S03986.40, Jcr4S03986.50, Jcr4S03991.20, Jcr4S03995.30, Jcr4S03996.20, Jcr4S03998.30,
Jcr4S04000.30, Jcr4S04006.20, Jcr4S04012.10, Jcr4S04016.10, Jcr4S04020.10, Jcr4S04025.10, Jcr4S04030.20, Jcr4S04031.10, Jcr4S04031.30, Jcr4S04033.40, Jcr4S04034.20, Jcr4S04038.20, Jcr4S04041.40, Jcr4S04044.30, Jcr4S04046.30, Jcr4S04049.10, Jcr4S04057.20, Jcr4S04064.20, Jcr4S04068.50, Jcr4S04071.10, Jcr4S04074.20, Jcr4S04079.50, Jcr4S04081.30, Jcr4S04088.20, Jcr4S04090.10,
Jcr4S04090.30, Jcr4S04091.30, Jcr4S04095.20, Jcr4S04097.10, Jcr4S04098.20, Jcr4S04099.20, Jcr4S04101.20, Jcr4S04105.10, Jcr4S04106.10, Jcr4S04112.10, Jcr4S04117.10, Jcr4S04127.10, Jcr4S04127.20, Jcr4S04128.20, Jcr4S04135.30, Jcr4S04135.40, Jcr4S04139.40, Jcr4S04139.70, Jcr4S04146.10, Jcr4S04146.50, Jcr4S04149.70, Jcr4S04150.40, Jcr4S04154.20, Jcr4S04156.10, Jcr4S04156.30,
Jcr4S04159.10, Jcr4S04162.20, Jcr4S04163.20, Jcr4S04166.30, Jcr4S04167.10, Jcr4S04168.30, Jcr4S04178.30, Jcr4S04185.40, Jcr4S04186.50, Jcr4S04187.30, Jcr4S04190.10, Jcr4S04191.10, Jcr4S04194.60, Jcr4S04197.20, Jcr4S04198.20, Jcr4S04200.20, Jcr4S04209.10, Jcr4S04209.20, Jcr4S04213.40, Jcr4S04220.10, Jcr4S04221.10, Jcr4S04230.60, Jcr4S04236.20, Jcr4S04241.30, Jcr4S04241.80,
Jcr4S04245.40, Jcr4S04246.30, Jcr4S04248.60, Jcr4S04254.40, Jcr4S04255.70, Jcr4S04257.30, Jcr4S04259.10, Jcr4S04262.50, Jcr4S04263.30, Jcr4S04263.50, Jcr4S04264.30, Jcr4S04273.20, Jcr4S04275.10, Jcr4S04277.30, Jcr4S04281.40, Jcr4S04282.10, Jcr4S04282.20, Jcr4S04285.30, Jcr4S04290.20, Jcr4S04296.30, Jcr4S04300.10, Jcr4S04301.30, Jcr4S04307.30, Jcr4S04307.40, Jcr4S04308.40,
Jcr4S04311.20, Jcr4S04312.10, Jcr4S04312.20, Jcr4S04313.10, Jcr4S04315.10, Jcr4S04316.10, Jcr4S04316.40, Jcr4S04323.10, Jcr4S04323.20, Jcr4S04332.30, Jcr4S04338.10, Jcr4S04342.10, Jcr4S04342.30, Jcr4S04344.60, Jcr4S04346.20, Jcr4S04352.10, Jcr4S04353.20, Jcr4S04354.70, Jcr4S04358.10, Jcr4S04362.40, Jcr4S04368.40, Jcr4S04369.10, Jcr4S04373.20, Jcr4S04380.50, Jcr4S04382.20,
Jcr4S04382.30, Jcr4S04385.10, Jcr4S04386.10, Jcr4S04387.10, Jcr4S04389.60, Jcr4S04391.10, Jcr4S04393.20, Jcr4S04397.10, Jcr4S04405.20, Jcr4S04407.10, Jcr4S04408.70, Jcr4S04409.10, Jcr4S04410.10, Jcr4S04415.20, Jcr4S04415.30, Jcr4S04418.10, Jcr4S04426.20, Jcr4S04427.20, Jcr4S04433.10, Jcr4S04434.20, Jcr4S04437.20, Jcr4S04437.30, Jcr4S04447.30, Jcr4S04448.10, Jcr4S04450.10,
Jcr4S04450.40, Jcr4S04454.20, Jcr4S04455.20, Jcr4S04455.30, Jcr4S04457.20, Jcr4S04458.20, Jcr4S04460.30, Jcr4S04469.50, Jcr4S04473.40, Jcr4S04479.20, Jcr4S04487.10, Jcr4S04487.20, Jcr4S04488.10, Jcr4S04489.10, Jcr4S04494.10, Jcr4S04497.40, Jcr4S04499.30, Jcr4S04500.20, Jcr4S04504.20, Jcr4S04507.60, Jcr4S04511.40, Jcr4S04516.30, Jcr4S04518.10, Jcr4S04521.30, Jcr4S04529.20,
Jcr4S04530.10, Jcr4S04531.20, Jcr4S04533.20, Jcr4S04537.10, Jcr4S04538.50, Jcr4S04562.10, Jcr4S04563.20, Jcr4S04571.50, Jcr4S04574.20, Jcr4S04576.20, Jcr4S04583.30, Jcr4S04591.40, Jcr4S04613.10, Jcr4S04614.20, Jcr4S04616.10, Jcr4S04617.30, Jcr4S04625.50, Jcr4S04628.10, Jcr4S04628.20, Jcr4S04629.40, Jcr4S04633.20, Jcr4S04635.60, Jcr4S04635.70, Jcr4S04641.30, Jcr4S04643.20,
Jcr4S04644.30, Jcr4S04647.10, Jcr4S04650.10, Jcr4S04650.20, Jcr4S04650.40, Jcr4S04656.10, Jcr4S04656.20, Jcr4S04656.40, Jcr4S04660.10, Jcr4S04662.10, Jcr4S04670.40, Jcr4S04674.40, Jcr4S04676.20, Jcr4S04680.20, Jcr4S04684.30, Jcr4S04707.20, Jcr4S04717.80, Jcr4S04722.20, Jcr4S04724.20, Jcr4S04732.50, Jcr4S04733.30, Jcr4S04736.50, Jcr4S04737.10, Jcr4S04743.10, Jcr4S04747.10,
Jcr4S04748.20, Jcr4S04748.30, Jcr4S04748.40, Jcr4S04749.20, Jcr4S04750.50, Jcr4S04756.10, Jcr4S04757.10, Jcr4S04757.20, Jcr4S04765.10, Jcr4S04765.20, Jcr4S04768.20, Jcr4S04770.20, Jcr4S04776.10, Jcr4S04779.20, Jcr4S04781.10, Jcr4S04783.30, Jcr4S04785.20, Jcr4S04787.10, Jcr4S04792.20, Jcr4S04796.20, Jcr4S04797.10, Jcr4S04797.40, Jcr4S04802.10, Jcr4S04804.20, Jcr4S04804.40,
Jcr4S04804.50, Jcr4S04808.30, Jcr4S04814.10, Jcr4S04819.10, Jcr4S04826.20, Jcr4S04826.50, Jcr4S04826.60, Jcr4S04827.20, Jcr4S04835.30, Jcr4S04839.10, Jcr4S04848.30, Jcr4S04853.10, Jcr4S04854.10, Jcr4S04854.20, Jcr4S04857.20, Jcr4S04864.10, Jcr4S04864.40, Jcr4S04866.10, Jcr4S04871.20, Jcr4S04872.10, Jcr4S04872.30, Jcr4S04873.40, Jcr4S04878.50, Jcr4S04879.30, Jcr4S04886.10,
Jcr4S04890.10, Jcr4S04890.30, Jcr4S04892.20, Jcr4S04901.40, Jcr4S04913.40, Jcr4S04917.10, Jcr4S04918.10, Jcr4S04920.10, Jcr4S04922.20, Jcr4S04936.20, Jcr4S04941.10, Jcr4S04941.30, Jcr4S04942.20, Jcr4S04942.30, Jcr4S04946.20, Jcr4S04947.20, Jcr4S04954.10, Jcr4S04955.10, Jcr4S04967.10, Jcr4S04971.20, Jcr4S04971.60, Jcr4S04973.20, Jcr4S04975.10, Jcr4S04975.50, Jcr4S04983.10,
Jcr4S04991.40, Jcr4S04993.40, Jcr4S04994.10, Jcr4S04994.20, Jcr4S04999.10, Jcr4S04999.20, Jcr4S05005.10, Jcr4S05006.10, Jcr4S05007.10, Jcr4S05009.10, Jcr4S05010.10, Jcr4S05011.10, Jcr4S05012.30, Jcr4S05015.10, Jcr4S05022.20, Jcr4S05022.40, Jcr4S05030.20, Jcr4S05032.10, Jcr4S05033.20, Jcr4S05035.20, Jcr4S05038.40, Jcr4S05047.30, Jcr4S05049.20, Jcr4S05058.10, Jcr4S05061.20,
Jcr4S05067.30, Jcr4S05069.20, Jcr4S05075.20, Jcr4S05079.20, Jcr4S05079.30, Jcr4S05082.10, Jcr4S05084.20, Jcr4S05089.10, Jcr4S05094.10, Jcr4S05097.10, Jcr4S05097.20, Jcr4S05098.10, Jcr4S05103.20, Jcr4S05104.10, Jcr4S05105.10, Jcr4S05106.30, Jcr4S05113.20, Jcr4S05114.30, Jcr4S05117.20, Jcr4S05119.30, Jcr4S05122.10, Jcr4S05128.10, Jcr4S05130.10, Jcr4S05130.40, Jcr4S05138.20,
Jcr4S05139.20, Jcr4S05139.30, Jcr4S05150.10, Jcr4S05162.10, Jcr4S05166.20, Jcr4S05166.30, Jcr4S05167.30, Jcr4S05170.10, Jcr4S05179.10, Jcr4S05186.10, Jcr4S05202.10, Jcr4S05206.20, Jcr4S05219.20, Jcr4S05221.30, Jcr4S05238.30, Jcr4S05238.40, Jcr4S05238.50, Jcr4S05241.10, Jcr4S05242.10, Jcr4S05250.20, Jcr4S05251.10, Jcr4S05253.10, Jcr4S05254.10, Jcr4S05255.10, Jcr4S05255.60,
Jcr4S05256.10, Jcr4S05265.30, Jcr4S05273.30, Jcr4S05279.10, Jcr4S05281.20, Jcr4S05289.30, Jcr4S05298.10, Jcr4S05309.10, Jcr4S05316.30, Jcr4S05326.10, Jcr4S05335.10, Jcr4S05336.40, Jcr4S05342.40, Jcr4S05343.20, Jcr4S05350.10, Jcr4S05351.30, Jcr4S05353.20, Jcr4S05357.10, Jcr4S05362.10, Jcr4S05366.10, Jcr4S05368.20, Jcr4S05369.40, Jcr4S05372.20, Jcr4S05374.10, Jcr4S05375.20,
Jcr4S05376.30, Jcr4S05379.30, Jcr4S05387.10, Jcr4S05388.10, Jcr4S05402.10, Jcr4S05407.40, Jcr4S05411.40, Jcr4S05413.10, Jcr4S05415.10, Jcr4S05415.20, Jcr4S05415.40, Jcr4S05416.10, Jcr4S05416.20, Jcr4S05417.30, Jcr4S05419.20, Jcr4S05420.10, Jcr4S05421.10, Jcr4S05423.10, Jcr4S05430.30, Jcr4S05431.10, Jcr4S05439.20, Jcr4S05441.10, Jcr4S05442.20, Jcr4S05442.40, Jcr4S05445.10,
Jcr4S05445.20, Jcr4S05451.10, Jcr4S05451.40, Jcr4S05451.50, Jcr4S05454.10, Jcr4S05455.10, Jcr4S05458.30, Jcr4S05462.20, Jcr4S05464.10, Jcr4S05464.20, Jcr4S05465.10, Jcr4S05466.10, Jcr4S05466.40, Jcr4S05470.10, Jcr4S05473.40, Jcr4S05477.10, Jcr4S05484.10, Jcr4S05485.10, Jcr4S05487.10, Jcr4S05491.10, Jcr4S05493.20, Jcr4S05497.20, Jcr4S05513.10, Jcr4S05517.30, Jcr4S05517.40,
Jcr4S05522.20, Jcr4S05522.30, Jcr4S05522.50, Jcr4S05522.60, Jcr4S05524.10, Jcr4S05528.10, Jcr4S05528.20, Jcr4S05540.30, Jcr4S05546.30, Jcr4S05548.10, Jcr4S05552.20, Jcr4S05553.10, Jcr4S05553.20, Jcr4S05567.10, Jcr4S05567.40, Jcr4S05570.20, Jcr4S05572.10, Jcr4S05574.10, Jcr4S05575.10, Jcr4S05579.30, Jcr4S05579.80, Jcr4S05583.10, Jcr4S05583.30, Jcr4S05584.20, Jcr4S05587.10,
Jcr4S05589.10, Jcr4S05593.40, Jcr4S05595.10, Jcr4S05595.30, Jcr4S05602.20, Jcr4S05605.20, Jcr4S05612.30, Jcr4S05612.40, Jcr4S05617.30, Jcr4S05618.10, Jcr4S05619.20, Jcr4S05620.10, Jcr4S05622.30, Jcr4S05630.10, Jcr4S05631.10, Jcr4S05633.10, Jcr4S05643.40, Jcr4S05647.20, Jcr4S05651.20, Jcr4S05652.20, Jcr4S05656.10, Jcr4S05657.10, Jcr4S05657.30, Jcr4S05662.40, Jcr4S05663.30,
Jcr4S05665.40, Jcr4S05670.50, Jcr4S05675.10, Jcr4S05680.20, Jcr4S05688.40, Jcr4S05689.10, Jcr4S05691.30, Jcr4S05692.10, Jcr4S05699.10, Jcr4S05700.20, Jcr4S05705.10, Jcr4S05709.30, Jcr4S05709.40, Jcr4S05712.20, Jcr4S05714.10, Jcr4S05714.20, Jcr4S05718.30, Jcr4S05720.20, Jcr4S05723.10, Jcr4S05728.10, Jcr4S05728.20, Jcr4S05735.40, Jcr4S05744.30, Jcr4S05746.10, Jcr4S05748.10,
Jcr4S05748.30, Jcr4S05754.20, Jcr4S05761.40, Jcr4S05762.30, Jcr4S05767.10, Jcr4S05768.20, Jcr4S05769.10, Jcr4S05774.10, Jcr4S05775.50, Jcr4S05776.10, Jcr4S05781.20, Jcr4S05784.30, Jcr4S05789.30, Jcr4S05805.20, Jcr4S05806.10, Jcr4S05811.40, Jcr4S05811.70, Jcr4S05813.20, Jcr4S05814.20, Jcr4S05824.20, Jcr4S05826.10, Jcr4S05837.30, Jcr4S05841.10, Jcr4S05850.10, Jcr4S05852.10,
Jcr4S05853.10, Jcr4S05857.10, Jcr4S05866.20, Jcr4S05875.20, Jcr4S05895.20, Jcr4S05901.10, Jcr4S05904.20, Jcr4S05906.20, Jcr4S05907.20, Jcr4S05926.20, Jcr4S05932.30, Jcr4S05937.50, Jcr4S05940.50, Jcr4S05943.10, Jcr4S05943.60, Jcr4S05943.70, Jcr4S05952.10, Jcr4S05955.30, Jcr4S05964.40, Jcr4S05972.10, Jcr4S05973.30, Jcr4S05974.10, Jcr4S05977.10, Jcr4S05980.10, Jcr4S05980.30

Regulon: Jcr4S00137.180 targets
